MapMan bin: Protein modification > acetylation > NatA N-terminal acetylase complex > auxiliary component NAA15
Species: Zea mays
Database: MapMan bin assignment (PLAZA 5.0)
Identifier: 18.2.1.2
Parent bin: Protein modification > acetylation > NatA N-terminal acetylase complex

Genes assigned to this bin (1):
- LOC100274696 (uncharacterized LOC100274696)
